293424.15 (emmamglass/bacterialvaginosis_interactions): Starch and sucrose metabolism
Organism: uncultured Gardnerella sp.
12 reactions and 11 genes.
The model file names no subsystems; reactions are grouped by the subsystem or pathway that their identifiers have in BiGG, VMH, KEGG or MetaCyc, so a group may be only a fragment of its pathway.
Gene identifiers with a prefix, such as gva:HMPREF0424_1298, appear to be sequence matches in KEGG and can belong to other species.

1. 1,4-alpha-D-Glucan:orthophosphate alpha-D-glucosyltransferase, EC 2.4.1.1
   Glucose-1-phosphate + Amylose <=> Starch + Phosphate  (cytosol)
   Genes: gva:HMPREF0424_1298 or gva:HMPREF0424_0610 or gva:HMPREF0424_1299 or gva:HMPREF0424_0251 or thf:MA03_05655

2. D-Glucoside glucohydrolase, EC 3.2.1.21
   D-Glucoside + H2O <=> D-Glucose + ROH  (cytosol)
   Genes: now:GBF35_11770

3. Cellobiose Glucohydrolase, EC 3.2.1.21
   CELB + H2O <=> 2 beta-D-Glucose  (cytosol)
   Genes: now:GBF35_11770

4. Isomaltose 6-alpha-D-glucanohydrolase, EC 3.2.1.10
   Brachiose + H2O <=> beta-D-Glucose + ALPHA-D-GLUCOSE  (cytosol)
   Genes: gva:HMPREF0424_1332

5. 1,4-beta-D-Glucan glucohydrolase, EC 3.2.1.74
   Cellohexaose + H2O <=> Cellopentaose + beta-D-Glucose  (cytosol)

6. 1,4-beta-D-Glucan glucohydrolase, EC 3.2.1.74
   Celloheptaose + H2O <=> beta-D-Glucose + Cellohexaose  (cytosol)

7. 1,4-beta-D-Glucan glucohydrolase, EC 3.2.1.74
   H2O + Cellopentaose <=> beta-D-Glucose + Cellotetraose  (cytosol)

8. maltose glucohydrolase, EC 3.2.1.20
   H2O + Maltose <=> 2 ALPHA-D-GLUCOSE  (cytosol)
   Genes: gwc:GWCH70_0704

9. R06088, EC 3.2.1.20, 3.2.1.26, 3.2.1.48
   H2O + Sucrose <=> ALPHA-D-GLUCOSE + FRUCTOSE  (cytosol)
   Genes: gwc:GWCH70_0704

10. Hexokinase, EC 2.7.1.1, 2.7.1.4
   FRUCTOSE + ATP <=> ADP + H+ + 6-O-phosphonato-beta-D-fructofuranose  (cytosol)
   Genes: gva:HMPREF0424_0462

11. beta-D-Glucose 1-phosphate 1,6-phosphomutase, EC 5.4.2.6
   beta-D-Glucose 1-phosphate <=> beta-D-Glucose 6-phosphate  (cytosol)
   Genes: pia:PI2015_0938

12. Maltose alpha-D-glucosylmutase, EC 5.4.99.16
   Maltose <=> TRHL  (cytosol)
   Genes: gva:HMPREF0424_1294